Pathway: Fructose and mannose metabolism - Streptomyces bathyalis
KEGG pathway sbat00051
Organism: Streptomyces bathyalis (Prokaryotes > Bacteria > Actinomycetota > Streptomyces)
Genes are placed on KEGG's reference pathway by orthology. The organism may not use every step.
Class: Metabolism > Carbohydrate metabolism

## GDP-Man biosynthesis, Fru-6P => GDP-Man (module M01000, complete in this genome)
1) D-Fructose 6-phosphate <=> D-Mannose 6-phosphate. D-Mannose 6-phosphate <=> D-Fructose 6-phosphate (R00772, EC 5.3.1.8). Catalysed by mannose-6-phosphate isomerase: manA (G4Z16_21535).
2) D-Mannose 6-phosphate <=> D-Mannose 1-phosphate (R01818, EC 5.4.2.8). Catalysed by phosphomannomutase: G4Z16_11165, G4Z16_21520; mannose-1-phosphate guanylyltransferase / phosphomannomutase: G4Z16_30640.
3) D-Mannose 1-phosphate => GDP-mannose. GTP + D-Mannose 1-phosphate <=> Diphosphate + GDP-mannose (R00885, EC 2.7.7.13). Catalysed by mannose-1-phosphate guanylyltransferase: G4Z16_21455; mannose-1-phosphate guanylyltransferase / phosphomannomutase: G4Z16_30640.

## Further reactions
D-Fructose => D-Fructose 6-phosphate. ATP + D-Fructose <=> ADP + D-Fructose 6-phosphate (R00760, EC 2.7.1.4). Catalysed by fructokinase: G4Z16_05660.
D-Fructose 6-phosphate => D-Fructose 1,6-bisphosphate. ATP + D-Fructose 6-phosphate <=> ADP + D-Fructose 1,6-bisphosphate (R00756, EC 2.7.1.11). Catalysed by ATP-dependent phosphofructokinase / diphosphate-dependent phosphofructokinase: G4Z16_08810, G4Z16_26050.
D-Fructose 1,6-bisphosphate => D-Fructose 6-phosphate. D-Fructose 1,6-bisphosphate + H2O <=> D-Fructose 6-phosphate + Orthophosphate (R00762, EC 3.1.3.11). Catalysed by fructose-1,6-bisphosphatase II: glpX (G4Z16_10620).
D-Fructose 6-phosphate <=> D-Fructose 1,6-bisphosphate. Diphosphate + D-Fructose 6-phosphate <=> Orthophosphate + D-Fructose 1,6-bisphosphate (R00764, EC 2.7.1.90). Catalysed by ATP-dependent phosphofructokinase / diphosphate-dependent phosphofructokinase: G4Z16_08810, G4Z16_26050.
D-Fructose 1,6-bisphosphate <=> D-Glyceraldehyde 3-phosphate. D-Fructose 1,6-bisphosphate <=> Glycerone phosphate + D-Glyceraldehyde 3-phosphate (R01068, EC 4.1.2.13). Catalysed by fructose-bisphosphate aldolase, class II: G4Z16_03690, fbaA (G4Z16_17520).
D-Glyceraldehyde 3-phosphate <=> Glycerone phosphate (R01015, EC 5.3.1.1). Catalysed by triosephosphate isomerase (TIM): G4Z16_26955.
D-Fructose 1-phosphate <=> Glycerone phosphate + D-Glyceraldehyde (R02568, EC 4.1.2.13). Catalysed by fructose-bisphosphate aldolase, class II: G4Z16_03690, fbaA.
D-Fructose 1-phosphate => D-Fructose 1,6-bisphosphate. ATP + D-Fructose 1-phosphate <=> ADP + D-Fructose 1,6-bisphosphate (R13203, EC 2.7.1.56). Catalysed by 1-phosphofructokinase: pfkB (G4Z16_20005).
D-Fructose => D-Fructose 1-phosphate. Protein N(pi)-phospho-L-histidine + D-Fructose <=> Protein histidine + D-Fructose 1-phosphate (R03232, EC 2.7.1.202). Catalysed by fructose PTS system EIIBC or EIIC component: G4Z16_20010.
L-Rhamnose <=> L-Rhamnulose (R02437, EC 5.3.1.14). Catalysed by L-rhamnose isomerase / sugar isomerase: rhaI (G4Z16_29965).
L-Rhamnulose => L-Rhamnulose 1-phosphate. ATP + L-Rhamnulose <=> ADP + L-Rhamnulose 1-phosphate (R03014, EC 2.7.1.5). Catalysed by rhamnulokinase: G4Z16_29955.
L-Rhamnonate => 2-Dehydro-3-deoxy-L-rhamnonate. L-Rhamnonate <=> 2-Dehydro-3-deoxy-L-rhamnonate + H2O (R03774, EC 4.2.1.90). Catalysed by L-rhamnonate dehydratase: rhmD (G4Z16_22915).
alpha-D-Glucose <=> D-Fructose (R00878, EC 5.3.1.5). Catalysed by xylose isomerase: xylA (G4Z16_00405).
D-Sorbitol => alpha-D-Glucose. D-Sorbitol + Oxygen <=> alpha-D-Glucose + Hydrogen peroxide (R11620, EC 1.1.3.41). Catalysed by alditol oxidase: G4Z16_03155.
L-Fuculose 1-phosphate => (S)-Lactaldehyde + Glycerone phosphate. L-Fuculose 1-phosphate <=> Glycerone phosphate + (S)-Lactaldehyde (R02262, EC 4.1.2.17). Catalysed by L-fuculose-phosphate aldolase: G4Z16_27320.
D-Allose 6-phosphate <=> D-Allulose 6-phosphate (R09030, EC 5.3.1.6). Catalysed by ribose 5-phosphate isomerase B: G4Z16_23300.
L-Fuconate => 2-Dehydro-3-deoxy-L-fuconate. L-Fuconate <=> 2-Dehydro-3-deoxy-L-fuconate + H2O (R03688, EC 4.2.1.68). Catalysed by L-fuconate dehydratase: G4Z16_12500.
D-Mannitol 1-phosphate <=> Mannitol. D-Mannitol 1-phosphate + H2O <=> Mannitol + Orthophosphate (R02167, EC 3.1.3.22). Catalysed by mannitol-1-/sugar-/sorbitol-6-phosphatase: G4Z16_24705.

## Modules complete in this genome
GDP-Man biosynthesis, Fru-6P => GDP-Man (M01000)
